# Nucleotide metabolism > purines > catabolism > 5'-nucleotidase

Organism: Spirodela polyrhiza
Source: MapMan bin assignment (PLAZA 5.0)

Genes assigned to this bin (1):
- Spipo9G0022300

Identifier: 6.1.5.1
Parent bin: Nucleotide metabolism > purines > catabolism
